Pathway: Benzoate degradation - Peribacillus sp. R9-11
KEGG pathway peri00362
Organism: Peribacillus sp. R9-11 (Prokaryotes > Bacteria > Bacilli > Peribacillus)
The steps and any description are KEGG's general ones. This genome's genes are matched to them by orthology.
Class: Metabolism > Xenobiotics biodegradation and metabolism

[Catechol ortho-cleavage, catechol => 3-oxoadipate (module M00568, partly present)]
Step 1: Catechol => cis,cis-Muconate. Catechol + Oxygen <=> cis,cis-Muconate (R00817, EC 1.13.11.1). Catalysed by catechol 1,2-dioxygenase: RE409_28195, RE409_28270.
Step 2: cis,cis-Muconate <=> (S)-5-Oxo-2,5-dihydrofuran-2-acetate (R06989, EC 5.5.1.1). Catalysed by muconate cycloisomerase: RE409_28210.
Step 3: (S)-5-Oxo-2,5-dihydrofuran-2-acetate <=> 2-Oxo-2,3-dihydrofuran-5-acetate. Reaction R06990. No gene is listed for this step.
Step 4: 2-Oxo-2,3-dihydrofuran-5-acetate => 3-Oxoadipate. Reaction R02991. No gene is listed for this step.

[Further reactions]
Cyclohexane-1-carbonyl-CoA => Cyclohex-1-ene-1-carbonyl-CoA. Cyclohexane-1-carbonyl-CoA + Acceptor <=> Cyclohex-1-ene-1-carbonyl-CoA + Reduced acceptor (R05619, EC 1.3.-.-). Catalysed by cyclohexanecarboxyl-CoA dehydrogenase: RE409_12315.
2-Hydroxycyclohexane-1-carbonyl-CoA => 2-Oxocyclohexane-1-carbonyl-CoA. 2-Hydroxycyclohexane-1-carbonyl-CoA + NAD+ <=> 2-Oxocyclohexane-1-carbonyl-CoA + NADH + H+ (R05582, EC 1.1.1.-). Catalysed by 2-hydroxycyclohexanecarboxyl-CoA dehydrogenase: RE409_12340.
Catechol => 2-Hydroxymuconate semialdehyde. Catechol + Oxygen <=> 2-Hydroxymuconate semialdehyde (R00816, EC 1.13.11.2). Catalysed by catechol 2,3-dioxygenase: RE409_02260, RE409_21850.
2-Hydroxymuconate <=> gamma-Oxalocrotonate (R03966, EC 5.3.2.6). Catalysed by 4-oxalocrotonate tautomerase: RE409_26870, RE409_29415.
3-Oxoadipyl-CoA => Succinyl-CoA + Acetyl-CoA. Succinyl-CoA + Acetyl-CoA <=> CoA + 3-Oxoadipyl-CoA (R00829, EC 2.3.1.16). Catalysed by acetyl-CoA acyltransferase: RE409_03485, RE409_25495.
3-Hydroxypimeloyl-CoA => 3-Oxopimeloyl-CoA. 3-Hydroxypimeloyl-CoA + NAD+ <=> 3-Oxopimeloyl-CoA + NADH + H+ (R05305, EC 1.1.1.35). Catalysed by 3-hydroxyacyl-CoA dehydrogenase: RE409_25500.
3-Oxopimeloyl-CoA => Glutaryl-CoA. 3-Oxopimeloyl-CoA + CoA <=> Glutaryl-CoA + Acetyl-CoA (R05586, EC 2.3.1.16). Catalysed by acetyl-CoA acyltransferase: RE409_03485, RE409_25495.
Crotonoyl-CoA => (S)-3-Hydroxybutanoyl-CoA. (S)-3-Hydroxybutanoyl-CoA <=> Crotonoyl-CoA + H2O (R03026, EC 4.2.1.17). Catalysed by enoyl-CoA hydratase: RE409_05515; enoyl-CoA hydratase: RE409_20420.
(S)-3-Hydroxybutanoyl-CoA => Acetoacetyl-CoA. (S)-3-Hydroxybutanoyl-CoA + NADP+ <=> Acetoacetyl-CoA + NADPH + H+ (R01976, EC 1.1.1.157). Catalysed by 3-hydroxybutyryl-CoA dehydrogenase: RE409_05530, RE409_05680, RE409_07615, RE409_10640, RE409_10645, RE409_12770, RE409_26810.
Acetoacetyl-CoA => Acetyl-CoA. 2 Acetyl-CoA <=> CoA + Acetoacetyl-CoA (R00238, EC 2.3.1.16, 2.3.1.9). Catalysed by acetyl-CoA C-acetyltransferase: RE409_10685, RE409_10695, RE409_12775, RE409_21200, RE409_22330, RE409_26815, RE409_28200; acetyl-CoA acyltransferase: RE409_03485, RE409_25495.
Glutaryl-CoA => Glutaconyl-1-CoA. Glutaryl-CoA + Acceptor <=> Glutaconyl-1-CoA + Reduced acceptor (R05579, EC 1.3.99.32). Catalysed by glutaryl-CoA dehydrogenase (non-decarboxylating): RE409_07130.
3-Hydroxybenzoate => 2,5-Dihydroxybenzoate. 3-Hydroxybenzoate + Oxygen + NADH + H+ <=> 2,5-Dihydroxybenzoate + NAD+ + H2O (R02589, EC 1.14.13.24). Catalysed by 3-hydroxybenzoate 6-monooxygenase: RE409_06820.
3-Sulfocatechol => 2-Hydroxymuconate. 3-Sulfocatechol + Oxygen + H2O <=> 2-Hydroxymuconate + Sulfite (R07795, EC 1.13.11.2). Catalysed by catechol 2,3-dioxygenase: RE409_02260, RE409_21850.
